EIF5A hypusination in Dentipellis fragilis

Class: Protein modification. Proteins placed by automatic annotation (unreviewed entries).

Member: deoxyhypusine monooxygenase (EC 1.14.99.29). Genes: LIA1 (EVG20_g4002, A0A4Y9YXE2)
  [eIF5A protein]-deoxyhypusine + AH2 + O2 = [eIF5A protein]-hypusine + A + H2O [RHEA:14101]
